Pathway: Fructose and mannose metabolism - Marinarcus sediminis PCE-1
KEGG pathway mseq00051
Organism: Marinarcus sediminis PCE-1
The steps and any description are KEGG's general ones. This genome's genes are matched to them by orthology.
Only part of this genome's gene assignments is listed here.
Class: Metabolism > Carbohydrate metabolism

Reactions:
- GDP-mannose => GDP-4-dehydro-6-deoxy-D-mannose. GDP-mannose <=> GDP-4-dehydro-6-deoxy-D-mannose + H2O (R00888, EC 4.2.1.47). Catalysed by GDPmannose 4,6-dehydratase: gmd (ACNI3C_08705).
